Methane metabolism - Corynebacterium vitaeruminis
KEGG pathway cvt00680
Organism: Corynebacterium vitaeruminis (Prokaryotes > Bacteria > Actinomycetota > Corynebacterium)
Derived from the reference map by orthology, which does not show that the pathway is active here.
Class: Metabolism > Energy metabolism

[Serine biosynthesis, glycerate-3P => serine (module M00020, complete in this genome)]
Step 1: 3-Phospho-D-glycerate => 3-Phosphonooxypyruvate. 3-Phospho-D-glycerate + NAD+ <=> 3-Phosphonooxypyruvate + NADH + H+ (R01513, EC 1.1.1.95). Catalysed by D-3-phosphoglycerate dehydrogenase / 2-oxoglutarate reductase: B843_06140.
Step 2: 3-Phosphonooxypyruvate => O-Phospho-L-serine. O-Phospho-L-serine + 2-Oxoglutarate <=> 3-Phosphonooxypyruvate + L-Glutamate (R04173, EC 2.6.1.52). Catalysed by phosphoserine aminotransferase: B843_04170.
Step 3: O-Phospho-L-serine => L-Serine. O-Phospho-L-serine + H2O <=> L-Serine + Orthophosphate (R00582, EC 3.1.3.3). Catalysed by phosphoserine phosphatase: B843_10590.

[Formaldehyde assimilation, ribulose monophosphate pathway (module M00345, partly present)]
Step 1: D-Ribulose 5-phosphate + Formaldehyde => D-arabino-Hex-3-ulose 6-phosphate. Reaction R05338. No gene is listed for this step.
Step 2: D-arabino-Hex-3-ulose 6-phosphate => D-Fructose 6-phosphate. Reaction R05339. No gene is listed for this step.
Step 3: D-Fructose 6-phosphate => D-Fructose 1,6-bisphosphate. ATP + D-Fructose 6-phosphate <=> ADP + D-Fructose 1,6-bisphosphate (R00756, EC 2.7.1.11). Catalysed by ATP-dependent phosphofructokinase / diphosphate-dependent phosphofructokinase: B843_06020.
Step 4: D-Fructose 1,6-bisphosphate <=> D-Glyceraldehyde 3-phosphate. D-Fructose 1,6-bisphosphate <=> Glycerone phosphate + D-Glyceraldehyde 3-phosphate (R01068, EC 4.1.2.13). Catalysed by fructose-bisphosphate aldolase, class II: B843_11575.

[Further reactions]
  Glycine => L-Serine. 5,10-Methylenetetrahydrofolate + Glycine + H2O <=> Tetrahydrofolate + L-Serine (R00945, EC 2.1.2.1). Catalysed by glycine hydroxymethyltransferase: glyA (B843_05000).
  2-Phospho-D-glycerate <=> Phosphoenolpyruvate. 2-Phospho-D-glycerate <=> Phosphoenolpyruvate + H2O (R00658, EC 4.2.1.11). Catalysed by enolase 1/2/3: eno (B843_04925).
  Phosphoenolpyruvate => Oxaloacetate. Orthophosphate + Oxaloacetate <=> H2O + Phosphoenolpyruvate + CO2 (R00345, EC 4.1.1.31). Catalysed by phosphoenolpyruvate carboxylase: B843_04010, B843_07405.
  Oxaloacetate => (S)-Malate. (S)-Malate + NAD+ <=> Oxaloacetate + NADH + H+ (R00342, EC 1.1.1.37). Catalysed by malate dehydrogenase: B843_09935.
  Acetate <=> Acetyl phosphate. ATP + Acetate <=> ADP + Acetyl phosphate (R00315, EC 2.7.2.1). Catalysed by acetate kinase: B843_11455.
  Acetyl phosphate <=> Acetyl-CoA. Acetyl-CoA + Orthophosphate <=> CoA + Acetyl phosphate (R00230, EC 2.3.1.8). Catalysed by phosphate acetyltransferase: eutD (B843_11460).
  Acetate <=> Acetyl-CoA. ATP + Acetate + CoA <=> AMP + Diphosphate + Acetyl-CoA (R00235, EC 6.2.1.1). Catalysed by acetyl-CoA synthetase: B843_04810.
  (2R)-3-Sulfolactate => 3-Sulfopyruvate. (2R)-3-Sulfolactate + NAD+ <=> 3-Sulfopyruvate + NADH + H+ (R07136, EC 1.1.1.37). Catalysed by malate dehydrogenase: B843_09935.
  D-Fructose 1,6-bisphosphate => D-Fructose 6-phosphate. D-Fructose 1,6-bisphosphate + H2O <=> D-Fructose 6-phosphate + Orthophosphate (R00762, EC 3.1.3.11). Catalysed by fructose-1,6-bisphosphatase II: glpX (B843_05075).
  L-Serine => 5,10-Methylenetetrahydromethanopterin. L-Serine + 5,6,7,8-Tetrahydromethanopterin <=> 5,10-Methylenetetrahydromethanopterin + Glycine + H2O (R09099, EC 2.1.2.1). Catalysed by glycine hydroxymethyltransferase: glyA.
  2-Phospho-D-glycerate <=> 3-Phospho-D-glycerate (R01518, EC 5.4.2.11). Catalysed by 2,3-bisphosphoglycerate-dependent phosphoglycerate mutase: gpmA (B843_01815).

[Modules complete in this genome]
  Serine biosynthesis, glycerate-3P => serine (M00020)
